# Predicted complex KIFC3-SCLT1
Organism: Homo sapiens
Complex Portal accession: CPX-16194

Components:
SCLT1 (Sodium channel and clathrin linker 1, UniProt Q96NL6)
KIFC3 (Kinesin-like protein KIFC3, UniProt Q9BVG8)

hu.MAP: huMAP3_13080.1
Evidence: machine learning method evidence used in automatic assertion (ECO:0008004)